A KEGG organism pathway
Organism: Flavisolibacter ginsenosidimutans (Prokaryotes > Bacteria > Bacteroidota > Flavisolibacter)
Derived from the reference map by orthology, which does not show that the pathway is active here.

Genes:
  FSB75_18750: undecaprenyl/decaprenyl-phosphate alpha-N-acetylglucosaminyl 1-phosphate transferase [K02851; EC 2.7.8.33, 2.7.8.35]
  FSB75_08315: serine acetyltransferase [K00640; EC 2.3.1.30]
  FSB75_11425: serine acetyltransferase [K00640; EC 2.3.1.30]

The pathway described above: Exopolysaccharide biosynthesis - Flavisolibacter ginsenosidimutans
KEGG pathway fgg00543
Class: Metabolism > Glycan biosynthesis and metabolism

Extracellular polysaccharides or exopolysaccharides (EPS) are diverse macromolecules synthesized by microorganisms and secreted into the surrounding environment. Major parts of biofilms for bacterial communities are formed by exopolysaccharides, such as colonic acid, alginate, Psl polysaccharide, poly-N-acetyl-glucosamine and vibrio polysaccharide. Other examples of EPSs include amylovoran and stewartan in plant-pathogenic bacteria, as well as industrially used xanthan.
